# Porphyrin metabolism - Leucobacter coleopterorum
KEGG pathway leb00860
Organism: Leucobacter coleopterorum (Prokaryotes > Bacteria > Actinomycetota > Leucobacter)
The steps and any description are KEGG's general ones. This genome's genes are matched to them by orthology.
Only part of this genome's gene assignments is listed here.
Class: Metabolism > Metabolism of cofactors and vitamins

Reactions
- 5-Aminolevulinate => Porphobilinogen. 2 5-Aminolevulinate <=> Porphobilinogen + 2 H2O (R00036, EC 4.2.1.24). Catalysed by porphobilinogen synthase: hemB (G7066_00400).
- Porphobilinogen => Hydroxymethylbilane. 4 Porphobilinogen + H2O <=> Hydroxymethylbilane + 4 Ammonia (R00084, EC 2.5.1.61). Catalysed by hydroxymethylbilane synthase: hemC (G7066_00390).
